A KEGG organism pathway
Organism: Segatella hominis (Prokaryotes > Bacteria > Bacteroidota > Segatella)
Genes are placed on KEGG's reference pathway by orthology. The organism may not use every step.
Only part of this genome's gene assignments is listed here.

Reaction sequence 1:
1) Acetyl-CoA <=> Acetyl phosphate. Acetyl-CoA + Orthophosphate <=> CoA + Acetyl phosphate (R00230, EC 2.3.1.8). Catalysed by phosphate acetyltransferase: pta (KUA50_013785).
2) Acetyl phosphate <=> Acetate. ATP + Acetate <=> ADP + Acetyl phosphate (R00315, EC 2.7.2.1). Catalysed by acetate kinase: KUA50_013790.

Further reactions:
- L-Alanine <=> Pyruvate. L-Alanine + NAD+ + H2O <=> Pyruvate + Ammonia + NADH + H+ (R00396, EC 1.4.1.1). Catalysed by alanine dehydrogenase: ald (KUA50_006890).

Name of this pathway: Taurine and hypotaurine metabolism - Segatella hominis
KEGG pathway shoi00430
Class: Metabolism > Metabolism of other amino acids

Modules complete in this genome:
- Phosphate acetyltransferase-acetate kinase pathway, acetyl-CoA => acetate (M00579)
